Pathway: Protein export - Staphylococcus lutrae
KEGG pathway slz03060
Organism: Staphylococcus lutrae (Prokaryotes > Bacteria > Bacilli > Staphylococcus)
The steps and any description are KEGG's general ones. This genome's genes are matched to them by orthology.
Class: Genetic Information Processing > Folding, sorting and degradation

The protein export is the active transport of proteins from the cytoplasm to the exterior of the cell, or to the periplasmic compartment in Gram-negative bacteria. The sec dependent pathway is the general protein export system that transports newly synthesized proteins into or across the cell membrane. The translocation channel is formed from a conserved trimeric membrane protein complex, called the Sec61/SecY complex. The twin-arginine translocation (Tat) pathway is another protein transport system that transports folded proteins in bacteria, archaea, and chloroplasts. Many Tat systems comprise three functionally different membrane proteins, TatA, TatB, and TatC, but TatA and TatE seem to have overlapping functions, with TatA having by far the more important role.

## Genes
B5P37_05200: accessory Sec system protein translocase subunit SecY2 [K03076]
B5P37_03225: preprotein translocase subunit SecY [K03076]
B5P37_05705: accessory Sec system protein translocase subunit SecY2 [K03076]
B5P37_07105: preprotein translocase subunit SecE [K03073]
B5P37_08295: preprotein translocase subunit SecG [K03075]
B5P37_00530: protein translocase subunit SecDF [K12257]
B5P37_00535: preprotein translocase subunit YajC [K03210]
B5P37_02465: hypothetical protein [K03217]
B5P37_05180: accessory Sec system translocase SecA2 [K03070; EC 7.4.2.8]
B5P37_08140: preprotein translocase subunit SecA [K03070; EC 7.4.2.8]
B5P37_05685: accessory Sec system translocase SecA2 [K03070; EC 7.4.2.8]
B5P37_10325: signal recognition particle protein [K03106; EC 3.6.5.4]
ffs (B5P37_06665): signal recognition particle sRNA large type [K01983]
B5P37_10315: signal recognition particle-docking protein FtsY [K03110]
B5P37_07475: Sec-independent protein translocase TatA [K03116]
B5P37_07470: twin arginine-targeting protein translocase TatC [K03118]
B5P37_08805: signal peptidase I [K03100; EC 3.4.21.89]
B5P37_08810: signal peptidase I [K03100; EC 3.4.21.89]
B5P37_10035: signal peptidase II [K03101; EC 3.4.23.36]
